One subsystem of AGORA2 Bacteroides coprophilus DSM 18228, a genome-scale metabolic model of Bacteroides coprophilus DSM 18228, version 2.01: 4 reactions and 2 genes.

- 1D-myo-inositol 1-phosphate(2-) ⇌ D-Glucose 6-phosphate in the cytosol. Myo-inositol-1-phosphate isomerase (EC 5.5.1.4), encoded by 547042.5.peg.682. MetaNetX MNXR69445.
- H2O + 1D-myo-inositol 1-phosphate(2-) → myo-inositol + phosphate in the cytosol. Myo-Inositol 1-Phosphatase (EC 3.1.3.25), encoded by 547042.5.peg.2208. Rhea 27673; KEGG R01185; MetaNetX MNXR101570.
- H2O + 1D-myo-inositol 3-phosphate(2-) → myo-inositol + phosphate in the cytosol. Myo-Inositol 3-Phosphatase (EC 3.1.3.25), encoded by 547042.5.peg.2208. Rhea 30742; KEGG R01187; MetaNetX MNXR101574.
- H2O + 1D-myo-inositol 4-phosphate(2-) → myo-inositol + phosphate in the cytosol. Myo-Inositol 4-Phosphatase (EC 3.1.3.25), encoded by 547042.5.peg.2208. Rhea 30738; KEGG R01186; MetaNetX MNXR101579.

Subsystem: Inositol phosphate metabolism